L-tryptophan biosynthesis in Alkalicoccus urumqiensis

Class: Amino-acid biosynthesis. Proteins placed by automatic annotation (unreviewed entries).

Sub-pathway: L-tryptophan from chorismate
Step 1 of 5: anthranilate synthase (EC 4.1.3.27). Genes: trpE (C6I21_02520, A0A2P6MKL4)
  chorismate + L-glutamine = anthranilate + pyruvate + L-glutamate + H(+) [RHEA:21732]
Step 2 of 5: anthranilate phosphoribosyltransferase (EC 2.4.2.18). Genes: trpD (C6I21_02525, A0A2P6MKK2)
  N-(5-phospho-beta-D-ribosyl)anthranilate + diphosphate = 5-phospho-alpha-D-ribose 1-diphosphate + anthranilate [RHEA:11768]
Step 4 of 5: indole-3-glycerol-phosphate synthase (EC 4.1.1.48). Genes: trpC (C6I21_02530, A0A2P6ML18)
  1-(2-carboxyphenylamino)-1-deoxy-D-ribulose 5-phosphate + H(+) = (1S,2R)-1-C-(indol-3-yl)glycerol 3-phosphate + CO2 + H2O [RHEA:23476]
Step 5 of 5: tryptophan synthase (EC 4.2.1.20). Genes: trpA (C6I21_02540, A0A2P6MKJ3)
  (1S,2R)-1-C-(indol-3-yl)glycerol 3-phosphate + L-serine = D-glyceraldehyde 3-phosphate + L-tryptophan + H2O [RHEA:10532]
Step 5 of 5: tryptophan synthase (EC 4.2.1.20); phosphoribosylanthranilate isomerase (EC 5.3.1.24). Genes: trpB (C6I21_02535, A0A2P6MKL6)
  (1S,2R)-1-C-(indol-3-yl)glycerol 3-phosphate + L-serine = D-glyceraldehyde 3-phosphate + L-tryptophan + H2O [RHEA:10532]
  N-(5-phospho-beta-D-ribosyl)anthranilate = 1-(2-carboxyphenylamino)-1-deoxy-D-ribulose 5-phosphate [RHEA:21540]
